Organism: Marinobacter mobilis. Proteins placed by automatic annotation (unreviewed entries).

Sub-pathway: L-glutamate from L-proline
Step 2 of 2: L-glutamate gamma-semialdehyde dehydrogenase (EC 1.2.1.88); proline dehydrogenase (EC 1.5.5.2). Genes: SAMN04487960_102128 (A0A1H2SH75), SAMN04487960_106182 (A0A1H2Z4D1)
  L-glutamate 5-semialdehyde + NAD(+) + H2O = L-glutamate + NADH + 2 H(+) [RHEA:30235]
  L-proline + a quinone = (S)-1-pyrroline-5-carboxylate + a quinol + H(+) [RHEA:23784]

Pathway: L-proline degradation into L-glutamate (amino-acid degradation) in Marinobacter mobilis.
